Cytoskeleton in muscle cells - Delphinapterus leucas (beluga whale)
KEGG pathway dle04820
Organism: Delphinapterus leucas (beluga whale) (Eukaryotes > Animals > Mammals > Artiodactyla)
Derived from the reference map by orthology, which does not show that the pathway is active here.
Class: Cellular Processes > Cell motility

Genes:
  MYOM1 (111162981): myomesin-1 isoform X1 [K24495]
  LAMA1 (111163079): laminin subunit alpha-1 isoform X1 [K05637]
  HSPG2 (111163281): basement membrane-specific heparan sulfate proteoglycan core protein isoform X1 [K06255]
  TRIM63 (111163348): E3 ubiquitin-protein ligase TRIM63 isoform X1 [K10655; EC 2.3.2.27]
  CAPZB (111163350): F-actin-capping protein subunit beta isoform X1 [K10365]
  MYOM3 (111163413): myomesin-3 isoform X1 [K24495]
  MYH11 (111163556): myosin-11 isoform X1 [K10352]
  DCN (111163621): decorin [K04660]
  NID1 (111163923): nidogen-1 isoform X1 [K06826]
  ACTN2 (111163929): alpha-actinin-2 [K21073]
  ACTA1 (111163953): actin, alpha skeletal muscle isoform X1 [K10354]
  ITGA9 (111164302): integrin alpha-9 [K06585]
  FHL1 (111164535): four and a half LIM domains protein 1 isoform X1 [K14365]
  MYL5 (111164877): myosin light chain 5 [K12753]
  PLEC (111165064): plectin isoform X1 [K10388]
  SNTB1 (111165200): beta-1-syntrophin isoform X1 [K24064]
  AMPD3 (111165297): AMP deaminase 3 isoform X1 [K01490; EC 3.5.4.6]
  COL4A5 (111165780): collagen alpha-5(IV) chain [K06237]
  COL4A6 (111165781): collagen alpha-6(IV) chain [K06237]
  COL5A3 (111166081): collagen alpha-3(V) chain isoform X1 [K19721]
  FBN3 (111166126): fibrillin-3 isoform X1 [K23342]
  SGCA (111166290): alpha-sarcoglycan [K12565]
  ITGA3 (111166388): integrin alpha-3 isoform X1 [K06482]
  JUP (111166398): junction plakoglobin [K10056]
  COL1A1 (111166407): collagen alpha-1(I) chain isoform X1 [K06236]
  TCAP (111166490): telethonin [K19879]
  TPM4 (111166617): tropomyosin alpha-4 chain isoform X1 [K10375]
  COMP (111166713): cartilage oligomeric matrix protein isoform X1 [K04659]
  THBS3 (111166972): thrombospondin-3 isoform X1 [K04659]
  111166986: sodium/potassium-transporting ATPase subunit alpha-2 isoform X1 [K01539; EC 7.2.2.13]
  ATP1A4 (111166987): LOW QUALITY PROTEIN: sodium/potassium-transporting ATPase subunit alpha-4-like [K01539; EC 7.2.2.13]
  SYNE1 (111167017): nesprin-1 isoform X1 [K19326]
  LMNA (111167038): lamin isoform X1 [K12641]
  TPM3 (111167157): tropomyosin alpha-3 chain isoform X1 [K09290]
  CSRP2 (111167247): cysteine and glycine-rich protein 2 isoform X1 [K09377]
  ATP1B1 (111167389): sodium/potassium-transporting ATPase subunit beta-1 [K01540]
  ANK3 (111167626): ankyrin-3 isoform X1 [K09259]
  DIAPH3 (111167859): protein diaphanous homolog 3 isoform X1 [K05745]
  THBS2 (111167894): thrombospondin-2 isoform X1 [K04659]
  COL6A6 (111168165): collagen alpha-6(VI) chain isoform X1 [K06238]
  111168189: collagen alpha-5(VI) chain-like [K06238]
  ATP1B4 (111168235): protein ATP1B4 isoform X1 [K01540]
  LAMA2 (111168261): laminin subunit alpha-2 [K05637]
  TNNT2 (111168318): troponin T, cardiac muscle isoform X1 [K12045]
  TNNI1 (111168319): troponin I, slow skeletal muscle isoform X1 [K10371]
  CSRP1 (111168323): cysteine and glycine-rich protein 1 isoform X1 [K09377]
  LMOD1 (111168334): leiomodin-1 [K22030]
  DMD (111168402): dystrophin isoform X1 [K10366]
  LDB3 (111168754): LIM domain-binding protein 3 isoform X1 [K19867]
  FBLN2 (111168806): fibulin-2 isoform X1 [K17307]
  TMEM43 (111168853): transmembrane protein 43 [K27488]
  PDLIM2 (111169003): LOW QUALITY PROTEIN: PDZ and LIM domain protein 2 [K23353]
  ACTG2 (111169123): actin, gamma-enteric smooth muscle [K12315]
  OBSCN (111169267): obscurin isoform X1 [K17531; EC 2.7.11.1]
  SUN1 (111169345): SUN domain-containing protein 1 isoform X1 [K19347]
  XIRP1 (111169446): xin actin-binding repeat-containing protein 1 [K27381]
  TMOD4 (111169751): tropomodulin-4 [K10370]
  PDLIM7 (111169836): PDZ and LIM domain protein 7 isoform X1 [K19867]
  SGCB (111169866): beta-sarcoglycan [K12566]
  C16H10orf71 (111169901): cardiac-enriched FHL2-interacting protein [K28413]
  TNNC2 (111170156): troponin C, skeletal muscle [K12042]
  FMNL1 (111170203): formin-like protein 1 isoform X1 [K23957]
  ITGA2B (111170236): integrin alpha-IIb [K06476]
  111170317: troponin T, fast skeletal muscle isoform X1 [K12046]
  TNNI2 (111170330): troponin I, fast skeletal muscle [K12043]
  TNNT3 (111170332): troponin T, fast skeletal muscle [K12046]
  ACTB (111170344): actin, cytoplasmic 1 [K05692]
  BGN (111170609): biglycan [K08118]
  EMD (111170610): emerin isoform X1 [K12569]
  LMNB2 (111170921): lamin-B2 isoform X1 [K07611]
  ITGA4 (111171621): integrin alpha-4 isoform X1 [K06483]
  ITGAV (111171639): integrin alpha-V isoform X1 [K06487]
  COL3A1 (111171645): collagen alpha-1(III) chain [K19720]
  COL5A2 (111171646): collagen alpha-2(V) chain isoform X1 [K19721]
  ITGB5 (111171786): integrin beta-5 [K06588]
  FN1 (111171803): fibronectin isoform X1 [K05717]
  DES (111171858): desmin [K07610]
  COL4A4 (111171889): collagen alpha-4(IV) chain [K06237]
  COL4A3 (111171891): collagen alpha-3(IV) chain [K06237]
  COL6A3 (111171971): collagen alpha-3(VI) chain isoform X1 [K06238]
  MYL1 (111172083): myosin light chain 1/3, skeletal muscle isoform isoform X1 [K05738]
  NRAP (111172288): nebulin-related-anchoring protein [K24421]
  ANKRD2 (111172431): ankyrin repeat domain-containing protein 2 isoform X1 [K21434]
  PDLIM1 (111172469): PDZ and LIM domain protein 1 [K23353]
  ANKRD1 (111172503): ankyrin repeat domain-containing protein 1 [K21433]
  NEB (111172757): nebulin [K18267]
  FMNL2 (111172762): formin-like protein 2 isoform X1 [K23957]
  ITGA6 (111172869): integrin alpha-6 isoform X1 [K06485]
  TTN (111172919): titin [K12567; EC 2.7.11.1]
  ITGB6 (111172949): integrin beta-6 isoform X1 [K06589]
  XIRP2 (111172955): xin actin-binding repeat-containing protein 2 isoform X1 [K27381]
  SYNE2 (111173075): nesprin-2 isoform X1 [K19346]
  DAAM1 (111173105): disheveled-associated activator of morphogenesis 1 isoform X1 [K04512]
  NID2 (111173323): nidogen-2 [K06826]
  MYOM2 (111173363): myomesin-2 isoform X1 [K24495]
  PDLIM3 (111173422): PDZ and LIM domain protein 3 isoform X1 [K23353]
  SGCZ (111173575): zeta-sarcoglycan [K27062]
  ITGA7 (111173908): integrin alpha-7 isoform X1 [K06583]
  ITGA5 (111173917): integrin alpha-5 [K06484]
  ITGB7 (111173950): integrin beta-7 isoform X1 [K06590]
  FMNL3 (111174025): formin-like protein 3 isoform X3 [K23957]
  TNNC1 (111174141): troponin C, slow skeletal and cardiac muscles isoform X1 [K05865]
  LMOD3 (111174199): leiomodin-3 [K22030]
  DAG1 (111174393): dystroglycan [K06265]
  MYL3 (111174466): myosin light chain 3 [K12749]
  111174776: tropomyosin alpha-3 chain-like [K09290]
  TRIM54 (111174958): tripartite motif-containing protein 54 [K10653]
  SDC1 (111175038): syndecan-1 [K06257]
  SGCG (111175161): gamma-sarcoglycan [K12564]
  SDC3 (111175483): syndecan-3 isoform X1 [K16337]
  FHL3 (111175611): four and a half LIM domains protein 3 [K24414]
  COL9A2 (111175648): collagen alpha-2(IX) chain isoform X1 [K08131]
  INF2 (111176012): inverted formin-2 isoform X1 [K23958]
  SYNE3 (111176114): nesprin-3 isoform X1 [K21761]
  COL4A2 (111176383): collagen alpha-2(IV) chain isoform X1 [K06237]
  COL4A1 (111176384): collagen alpha-1(IV) chain isoform X1 [K06237]
  CAPZA3 (111176527): F-actin-capping protein subunit alpha-3 [K10364]
  PKP2 (111176537): plakophilin-2 isoform X1 [K12642]
  ENO2 (111176699): gamma-enolase [K01689; EC 4.2.1.11]
  SSPN (111176859): sarcospan isoform X1 [K22194]
  COL5A1 (111177069): collagen alpha-1(V) chain isoform X1 [K19721]
  SPTAN1 (111177157): spectrin alpha chain, non-erythrocytic 1 isoform X1 [K06114]
  COL27A1 (111177293): collagen alpha-1(XXVII) chain isoform X1 [K19721]
  ZYX (111177302): zyxin [K06273]
  LBR (111177515): delta(14)-sterol reductase LBR [K19532; EC 1.3.1.70]
  TMOD2 (111177617): tropomodulin-2 [K10370]
  TMOD3 (111177620): tropomodulin-3 isoform X1 [K10370]
  TLN2 (111177685): talin-2 isoform X1 [K06271]
  TPM1 (111177687): tropomyosin alpha-1 chain isoform X1 [K10373]
  ITGA11 (111177762): integrin alpha-11 [K06587]
  ITGB1 (111178037): integrin beta-1 [K05719]
  NEBL (111178044): nebulette isoform X1 [K25865]
  ITGA8 (111178094): integrin alpha-8 isoform X1 [K06584]
  VIM (111178108): vimentin [K07606]
  DIAPH2 (111178248): protein diaphanous homolog 2 isoform X1 [K05741]
  COL24A1 (111178360): collagen alpha-1(XXIV) chain [K19721]
  FLNC (111178654): filamin-C isoform X1 [K27393]
  COL11A2 (111178669): LOW QUALITY PROTEIN: collagen alpha-2(XI) chain [K19721]
  DAAM2 (111178779): disheveled-associated activator of morphogenesis 2 isoform X1 [K04512]
  PDLIM5 (111179079): PDZ and LIM domain protein 5 isoform X1 [K19867]
  ATP1B3 (111179257): sodium/potassium-transporting ATPase subunit beta-3 [K01540]
  CAPZA2 (111179283): F-actin-capping protein subunit alpha-2 [K10364]
  SNTB2 (111179587): beta-2-syntrophin [K24064]
  CSRP3 (111179851): cysteine and glycine-rich protein 3 [K09377]
  AMPD1 (111179908): AMP deaminase 1 isoform X1 [K01490; EC 3.5.4.6]
  ITGA10 (111179935): integrin alpha-10 [K06586]
  ATP1A1 (111179983): sodium/potassium-transporting ATPase subunit alpha-1 [K01539; EC 7.2.2.13]
  CAPZA1 (111180027): F-actin-capping protein subunit alpha-1 isoform X1 [K10364]
  AMPD2 (111180068): AMP deaminase 2 isoform X1 [K01490; EC 3.5.4.6]
  MYBPHL (111180081): LOW QUALITY PROTEIN: myosin-binding protein H-like [K24494]
  COL11A1 (111180105): collagen alpha-1(XI) chain isoform X1 [K19721]
  SDC2 (111180402): syndecan-2 [K16336]
  MYBPC2 (111180512): myosin-binding protein C, fast-type [K12558]
  CKM (111180746): creatine kinase M-type [K27382; EC 2.7.3.2]
  ATP1A3 (111180802): sodium/potassium-transporting ATPase subunit alpha-3 isoform X1 [K01539; EC 7.2.2.13]
  SPTBN4 (111180846): spectrin beta chain, non-erythrocytic 4 isoform X1 [K06115]
  TNNT1 (111181012): troponin T, slow skeletal muscle isoform X1 [K10372]
  TNNI3 (111181027): troponin I, cardiac muscle isoform X1 [K12044]
  MYH14 (111181056): myosin-14 isoform X1 [K10352]
  COL1A2 (111181088): collagen alpha-2(I) chain [K06236]
  SGCE (111181122): epsilon-sarcoglycan isoform X1 [K27061]
  DSP (111181341): desmoplakin isoform X1 [K10381]
  DSC2 (111181497): desmocollin-2 isoform X1 [K07601]
  DSG2 (111181498): desmoglein-2 [K07597]
  DTNA (111181513): dystrobrevin alpha isoform X1 [K26998]
  SPTBN5 (111181573): LOW QUALITY PROTEIN: spectrin beta chain, non-erythrocytic 5 [K06115]
  FBN1 (111181619): fibrillin-1 isoform X1 [K06825]
  CAPN3 (111181696): calpain-3 isoform X1 [K08573; EC 3.4.22.54]
  THBS1 (111181763): thrombospondin-1 [K16857]
  ACTC1 (111181781): actin, alpha cardiac muscle 1 [K12314]
  MYL11 (111181867): myosin regulatory light chain 2, skeletal muscle isoform [K12758]
  ITGB8 (111181944): integrin beta-8 [K06591]
  ELN (111182048): elastin [K14211]
  LMNB1 (111182378): lamin-B1 [K07611]
  FBN2 (111182389): fibrillin-2 [K23342]
  PDLIM4 (111182409): PDZ and LIM domain protein 4 isoform X1 [K23353]
  MYOT (111182486): myotilin [K19875]
  MYL4 (111182587): myosin light chain 4 isoform X1 [K12750]
  ITGB3 (111182589): integrin beta-3 isoform X1 [K06493]
  ACTG1 (111182710): actin, cytoplasmic 2 [K05692]
  ITGB4 (111182817): integrin beta-4 isoform X1 [K06525]
  LMOD2 (111182825): LOW QUALITY PROTEIN: leiomodin-2 [K22030]
  DIAPH1 (111183020): protein diaphanous homolog 1 isoform X1 [K05740]
  SGCD (111183148): delta-sarcoglycan isoform X1 [K12563]
  MYOZ3 (111183179): myozenin-3 isoform X1 [K26050]
  COL9A1 (111183266): collagen alpha-1(IX) chain isoform X1 [K08131]
  MYPN (111183436): myopalladin [K22028]
  MYOZ1 (111183523): myozenin-1 [K26050]
  VCL (111183536): vinculin isoform X1 [K05700]
  SPTBN2 (111183696): spectrin beta chain, non-erythrocytic 2 isoform X1 [K23932]
  ACTN3 (111183701): alpha-actinin-3 isoform X1 [K21073]
  FMN2 (111184024): LOW QUALITY PROTEIN: formin-2 [K02184]
  MYBPC3 (111184070): myosin-binding protein C, cardiac-type [K12568]
  SDC4 (111184140): syndecan-4 [K16338]
  MYL9 (111184217): myosin regulatory light polypeptide 9 [K12755]
  MYH7B (111184242): myosin-7B isoform X1 [K24220]
  SNTA1 (111184279): alpha-1-syntrophin [K24063]
  MYL7 (111184514): myosin regulatory light chain 2, atrial isoform isoform X1 [K12754]
  MYBPH (111184589): myosin-binding protein H [K24494]
  VCAN (111184630): versican core protein isoform X1 [K06793]
  THBS4 (111184890): thrombospondin-4 [K04659]
  TRIM55 (111185637): tripartite motif-containing protein 55 isoform X1 [K10654]
  111185675: myosin-8 [K24220]
  111185832: LOW QUALITY PROTEIN: myosin-1-like [K24220]
  ATP1B2 (111185833): sodium/potassium-transporting ATPase subunit beta-2 isoform X1 [K01540]
  ENO3 (111185951): beta-enolase isoform X1 [K01689; EC 4.2.1.11]
  MYH10 (111186001): myosin-10 isoform X5 [K10352]
  111186011: myosin-3 [K24220]
  111186012: myosin-2 isoform X1 [K24220]
  ANK2 (111186125): ankyrin-2 isoform X1 [K09255]
  SYNPO2 (111186154): synaptopodin-2 [K24066]
  MYOZ2 (111186155): myozenin-2 [K26050]
  COL6A2 (111186354): collagen alpha-2(VI) chain isoform X1 [K06238]
  FBLN1 (111186376): fibulin-1 isoform X1 [K17307]
  COL6A1 (111186385): collagen alpha-1(VI) chain [K06238]
  SUN2 (111186428): SUN domain-containing protein 2 isoform X1 [K19347]
  SPTBN1 (111186603): spectrin beta chain, non-erythrocytic 1 isoform X1 [K06115]
  COL9A3 (111186728): collagen alpha-3(IX) chain [K08131]
  ITGA2 (111186789): integrin alpha-2 [K06481]
  ITGA1 (111186810): integrin alpha-1 [K06480]
  MYL2 (111187002): myosin regulatory light chain 2, ventricular/cardiac muscle isoform [K10351]
  AGRN (111187096): agrin isoform X1 [K06254]
  ENO1 (111187129): alpha-enolase isoform X1 [K01689; EC 4.2.1.11]
  ANKRD23 (111187370): LOW QUALITY PROTEIN: ankyrin repeat domain-containing protein 23 [K21438]
  FHL2 (111187415): four and a half LIM domains protein 2 [K14380]
  MYH9 (111187829): myosin-9 [K10352]
  MYBPC1 (111187860): myosin-binding protein C, slow-type [K12557]
  TMOD1 (111187945): tropomodulin-1 isoform X1 [K10370]
  TLN1 (111188003): talin-1 [K06271]
  TPM2 (111188045): tropomyosin beta chain isoform X1 [K10374]

Related pathways:
  ECM-receptor interaction; Motor proteins
